L-threonine degradation via oxydo-reductase pathway in Roseivirga misakiensis

Class: Amino-acid degradation. Proteins placed by automatic annotation (unreviewed entries).

Sub-pathway: glycine from L-threonine
Step 2 of 2: glycine C-acetyltransferase (EC 2.3.1.29). Genes: kbl (BFP71_18940, A0A1E5T279)
  glycine + acetyl-CoA = (2S)-2-amino-3-oxobutanoate + CoA [RHEA:20736]
